A KEGG organism pathway
Organism: Plasmodium gaboni (Eukaryotes > Protists > Alveolates > Apicomplexans)
Derived from the reference map by orthology, which does not show that the pathway is active here.
Only part of this genome's gene assignments is listed here.

Reaction sequence 1 (genes listed for only part of it)
1) sn-Glycerol 3-phosphate => 1-Acyl-sn-glycerol 3-phosphate. sn-Glycerol 3-phosphate + Acyl-CoA <=> 1-Acyl-sn-glycerol 3-phosphate + CoA (R00851, EC 2.3.1.15). Catalysed by glycerol-3-phosphate O-acyltransferase: PGSY75_1318200; glycerol-3-phosphate O-acyltransferase / dihydroxyacetone phosphate acyltransferase: PGSY75_1212500.
2) 1-Acyl-sn-glycerol 3-phosphate => Phosphatidate. Reaction R02241.
3) Phosphatidate => 1,2-Diacyl-sn-glycerol. Phosphatidate + H2O <=> 1,2-Diacyl-sn-glycerol + Orthophosphate (R02239, EC 3.1.3.4). Catalysed by phosphatidate phosphatase LPIN: PGSY75_0303200.
4) 1,2-Diacyl-sn-glycerol => Triacylglycerol. Triacylglycerol + CoA <=> 1,2-Diacyl-sn-glycerol + Acyl-CoA (R02251, EC 2.3.1.20). Catalysed by diacylglycerol O-acyltransferase 1: PGSY75_0322300.

Further reactions
  Glycerol => sn-Glycerol 3-phosphate. ATP + Glycerol <=> ADP + sn-Glycerol 3-phosphate (R00847, EC 2.7.1.30). Catalysed by glycerol kinase: PGSY75_1351600.
  1,2-Diacyl-sn-glycerol => Phosphatidate. ATP + 1,2-Diacyl-sn-glycerol <=> ADP + Phosphatidate (R02240, EC 2.7.1.107). Catalysed by diacylglycerol kinase (ATP): PGSY75_0930500, PGSY75_1471400.

Name of this pathway: Glycerolipid metabolism - Plasmodium gaboni
KEGG pathway pgab00561
Class: Metabolism > Lipid metabolism
